A KEGG organism pathway
Organism: Candidatus Nitrosacidococcus tergens (Prokaryotes > Bacteria > other Gammaproteobacteria > Nitrosacidococcus)
The steps and any description are KEGG's general ones. This genome's genes are matched to them by orthology.
Only part of this genome's gene assignments is listed here.

Reactions:
* D-Glucose 1-phosphate => dTDP-glucose. dTTP + D-Glucose 1-phosphate <=> Diphosphate + dTDP-glucose (R02328, EC 2.7.7.24). Catalysed by glucose-1-phosphate thymidylyltransferase: rmlA (NSCAC_1314).
* dTDP-glucose => dTDP-4-oxo-6-deoxy-D-glucose. dTDP-glucose <=> dTDP-4-oxo-6-deoxy-D-glucose + H2O (R06513, EC 4.2.1.46). Catalysed by dTDP-glucose 4,6-dehydratase: rmlB (NSCAC_1315).

This pathway is Acarbose and validamycin biosynthesis - Candidatus Nitrosacidococcus tergens.
KEGG pathway ntg00525
Class: Metabolism > Biosynthesis of other secondary metabolites
